Organism: Chlamydomonas reinhardtii
Source: MapMan bin assignment (MapMan 3, JGI v5.5)

Genes assigned to this bin (1):
- CHLRE_11g475850v5 (uncharacterized protein)

MapMan bin: protein > folding;PS > lightreaction > photosystem I > biogenesis
Parent bin: protein > folding;PS > lightreaction > photosystem I
